MapMan bin: Protein homeostasis > protein quality control > ribosome-associated chaperone activities > co-chaperone (Jjj1)
Species: Lotus japonicus
Database: MapMan bin assignment (MapMan store resource 543)
Identifier: 19.1.2.2
Parent bin: Protein homeostasis > protein quality control > ribosome-associated chaperone activities

Genes assigned to this bin (1):
- lotjagi4g1v0254500
